Organism: Saccharum spontaneum
Source: MapMan bin assignment (PLAZA 5.0)

Subgroup 1 (10):
Sspon.02G0011320-1A, Sspon.02G0011320-2B, Sspon.02G0011320-3C, Sspon.02G0011320-4D, Sspon.06G0002170-2D, Sspon.06G0028580-1C, Sspon.07G0023960-1B, Sspon.07G0023960-2D, Sspon.08G0024990-1C, Sspon.08G0024990-2D

Subgroup 2 (10):
Sspon.01G0037570-1B, Sspon.01G0055900-1C, Sspon.01G0055900-1P, Sspon.01G0055900-2D, Sspon.02G0031680-2D, Sspon.02G0031690-2B, Sspon.02G0031690-3C, Sspon.02G0031690-4D, Sspon.02G0053370-1C, Sspon.02G0053370-2D

MapMan bin: Chromatin organisation > DNA methylation > cytosine methylation reader activities
Identifier: 12.5.4
Parent bin: Chromatin organisation > DNA methylation
Child terms with annotated genes: Chromatin organisation > DNA methylation > cytosine methylation reader activities > methylation reader (MBD1-4/12) (10); Chromatin organisation > DNA methylation > cytosine methylation reader activities > methylation reader (MBD10-11) (10)
